IMP biosynthesis via de novo pathway in Bacillus amyloliquefaciens

Class: Purine metabolism. Proteins placed by automatic annotation (unreviewed entries).

Sub-pathway: 5-amino-1-(5-phospho-D-ribosyl)imidazole-4-carboxylate from 5-amino-1-(5-phospho-D-ribosyl)imidazole (N5-CAIR route)
Step 2 of 2: 5-(carboxyamino)imidazole ribonucleotide mutase (EC 5.4.99.18). Genes: purE (BKP66_17750, D4PBH9)
  5-carboxyamino-1-(5-phospho-D-ribosyl)imidazole + H(+) = 5-amino-1-(5-phospho-D-ribosyl)imidazole-4-carboxylate [RHEA:13193]

Sub-pathway: IMP from 5-formamido-1-(5-phospho-D-ribosyl)imidazole-4-carboxamide
Step 1 of 1: IMP cyclohydrolase (EC 3.5.4.10); phosphoribosylaminoimidazolecarboxamide formyltransferase (EC 2.1.2.3). Genes: purH (D4PBI1)
  IMP + H2O = 5-formamido-1-(5-phospho-D-ribosyl)imidazole-4-carboxamide [RHEA:18445]
  (6R)-10-formyltetrahydrofolate + 5-amino-1-(5-phospho-beta-D-ribosyl)imidazole-4-carboxamide = 5-formamido-1-(5-phospho-D-ribosyl)imidazole-4-carboxamide + (6S)-5,6,7,8-tetrahydrofolate [RHEA:22192]

Sub-pathway: N(1)-(5-phospho-D-ribosyl)glycinamide from 5-phospho-alpha-D-ribose 1-diphosphate
Step 2 of 2: phosphoribosylamine--glycine ligase (EC 6.3.4.13). Genes: purD (D4PBI2)
  5-phospho-beta-D-ribosylamine + glycine + ATP = N(1)-(5-phospho-beta-D-ribosyl)glycinamide + ADP + phosphate + H(+) [RHEA:17453]

Sub-pathway: N(2)-formyl-N(1)-(5-phospho-D-ribosyl)glycinamide from N(1)-(5-phospho-D-ribosyl)glycinamide (10-formyl THF route)
Step 1 of 1: phosphoribosylglycinamide formyltransferase 1 (EC 2.1.2.2). Genes: purN (D4PBI0)
  N(1)-(5-phospho-beta-D-ribosyl)glycinamide + (6R)-10-formyltetrahydrofolate = N(2)-formyl-N(1)-(5-phospho-beta-D-ribosyl)glycinamide + (6S)-5,6,7,8-tetrahydrofolate + H(+) [RHEA:15053]

Not placed at a step:
Other members. Genes: purH (B1NXT5)
